L-histidine biosynthesis in Pelagibacterium luteolum

Class: Amino-acid biosynthesis. Proteins placed by automatic annotation (unreviewed entries).

Sub-pathway: L-histidine from 5-phospho-alpha-D-ribose 1-diphosphate
Step 1 of 9: ATP phosphoribosyltransferase (EC 2.4.2.17). Genes: SAMN04487974_102471 (A0A1G7U273)
  1-(5-phospho-beta-D-ribosyl)-ATP + diphosphate = 5-phospho-alpha-D-ribose 1-diphosphate + ATP [RHEA:18473]
Step 2 of 9: phosphoribosyl-ATP diphosphatase (EC 3.6.1.31). Genes: hisE (SAMN04487974_101538, A0A1G7SIM8)
  1-(5-phospho-beta-D-ribosyl)-ATP + H2O = 1-(5-phospho-beta-D-ribosyl)-5'-AMP + diphosphate + H(+) [RHEA:22828]
Step 3 of 9: phosphoribosyl-AMP cyclohydrolase (EC 3.5.4.19); phosphoribosyl-ATP diphosphatase (EC 3.6.1.31). Genes: hisI (SAMN04487974_109109, A0A1G7XH63)
  1-(5-phospho-beta-D-ribosyl)-5'-AMP + H2O = 1-(5-phospho-beta-D-ribosyl)-5-[(5-phospho-beta-D-ribosylamino)methylideneamino]imidazole-4-carboxamide [RHEA:20049]
  1-(5-phospho-beta-D-ribosyl)-ATP + H2O = 1-(5-phospho-beta-D-ribosyl)-5'-AMP + diphosphate + H(+) [RHEA:22828]
Step 4 of 9: 1-(5-phosphoribosyl)-5-[(5-phosphoribosylamino)methylideneamino]imidazole-4-carboxamide isomerase (EC 5.3.1.16). Genes: hisA (SAMN04487974_101535, A0A1G7SIZ8)
  1-(5-phospho-beta-D-ribosyl)-5-[(5-phospho-beta-D-ribosylamino)methylideneamino]imidazole-4-carboxamide = 5-[(5-phospho-1-deoxy-D-ribulos-1-ylimino)methylamino]-1-(5-phospho-beta-D-ribosyl)imidazole-4-carboxamide [RHEA:15469]
Step 5 of 9: imidazole glycerol-phosphate synthase (EC 4.3.2.10). Genes: hisF (SAMN04487974_101537, A0A1G7SJ55)
  5-[(5-phospho-1-deoxy-D-ribulos-1-ylimino)methylamino]-1-(5-phospho-beta-D-ribosyl)imidazole-4-carboxamide + L-glutamine = D-erythro-1-(imidazol-4-yl)glycerol 3-phosphate + 5-amino-1-(5-phospho-beta-D-ribosyl)imidazole-4-carboxamide + L-glutamate + H(+) [RHEA:24793]
Step 5 of 9: imidazole glycerol-phosphate synthase (EC 4.3.2.10); glutaminase (EC 3.5.1.2). Genes: hisH (SAMN04487974_101534, A0A1G7SIF7)
  5-[(5-phospho-1-deoxy-D-ribulos-1-ylimino)methylamino]-1-(5-phospho-beta-D-ribosyl)imidazole-4-carboxamide + L-glutamine = D-erythro-1-(imidazol-4-yl)glycerol 3-phosphate + 5-amino-1-(5-phospho-beta-D-ribosyl)imidazole-4-carboxamide + L-glutamate + H(+) [RHEA:24793]
  L-glutamine + H2O = L-glutamate + NH4(+) [RHEA:15889]
Step 6 of 9: imidazoleglycerol-phosphate dehydratase (EC 4.2.1.19). Genes: hisB (SAMN04487974_101532, A0A1G7SK65)
  D-erythro-1-(imidazol-4-yl)glycerol 3-phosphate = 3-(imidazol-4-yl)-2-oxopropyl phosphate + H2O [RHEA:11040]
Step 7 of 9: histidinol-phosphate transaminase (EC 2.6.1.9). Genes: hisC (SAMN04487974_10160, A0A1G7RQP5)
  L-histidinol phosphate + 2-oxoglutarate = 3-(imidazol-4-yl)-2-oxopropyl phosphate + L-glutamate [RHEA:23744]
Step 8 of 9: histidinol-phosphatase (EC 3.1.3.15). Genes: SAMN04487974_10796 (A0A1G7WSY5)
  L-histidinol phosphate + H2O = L-histidinol + phosphate [RHEA:14465]
Step 9 of 9: histidinol dehydrogenase (EC 1.1.1.23). Genes: hisD (SAMN04487974_11268, A0A1G7Y5I5)
  L-histidinol + 2 NAD(+) + H2O = L-histidine + 2 NADH + 3 H(+) [RHEA:20641]
